Organism: Vibrio aerogenes CECT 7868. Proteins placed by automatic annotation (unreviewed entries).

Sub-pathway: CTP from cytidine
Step 1 of 3: uridine/cytidine kinase (EC 2.7.1.48). Genes: udk (VA7868_03716, A0A1M6B5S7)
  uridine + ATP = UMP + ADP + H(+) [RHEA:16825]
  cytidine + ATP = CMP + ADP + H(+) [RHEA:24674]

Pathway: CTP biosynthesis via salvage pathway (pyrimidine metabolism) in Vibrio aerogenes CECT 7868.
